Organism: Sodalis glossinidius morsitans, genome GCF_000010085.1 (Gammaproteobacteria); 7 of 8 orthologous groups of one pathway present.

- CysN, Sulfate adenylyltransferase large subunit (COG2895; EC 2.7.7.4): SGP1_RS04630 (WP_011410495.1, 475 aa)
  sulfate + ATP + H(+) = adenosine 5'-phosphosulfate + diphosphate
- CysC, Adenylylsulfate kinase (COG0529; EC 2.7.1.25): SGP1_RS04635 (WP_011410496.1, 206 aa)
  adenosine 5'-phosphosulfate + ATP = 3'-phosphoadenylyl sulfate + ADP + H(+)
- CysH, Phosphoadenylyl sulfate (PAPS) reductase (COG0175; EC 1.8.4.8): SGP1_RS04605 (WP_011410491.1, 244 aa), SGP1_RS04625 (WP_011410494.1, 302 aa)
  [thioredoxin]-disulfide + sulfite + adenosine 3',5'-bisphosphate + 2 H(+) = [thioredoxin]-dithiol + 3'-phosphoadenylyl sulfate
- CysJ, Sulfite reductase alpha subunit (flavoprotein) (COG0369; EC 1.8.1.2): SGP1_RS04595 (WP_011410489.1, 603 aa)
  hydrogen sulfide + 3 NADP(+) + 3 H2O = sulfite + 3 NADPH + 4 H(+)
- CysI, Sulfite reductase beta subunit (hemoprotein) (COG0155; EC 1.8.1.2): SGP1_RS04600 (WP_011410490.1, 566 aa)
  hydrogen sulfide + 3 NADP(+) + 3 H2O = sulfite + 3 NADPH + 4 H(+)
- CysE, Serine acetyltransferase (COG1045; EC 2.3.1.30): SGP1_RS20120 (WP_011411995.1, 271 aa)
  L-serine + acetyl-CoA = O-acetyl-L-serine + CoA
- CysK, Cysteine synthase (COG0031; EC 2.5.1.47): SGP1_RS15495 (WP_011411524.1, 321 aa), SGP1_RS15525 (WP_011411529.1, 295 aa), SGP1_RS32265 (WP_243466136.1, 73 aa)
  O-acetyl-L-serine + hydrogen sulfide = L-cysteine + acetate
Not found in this genome: MET3 (COG2046)

Pathway or system: Cysteine biosynthesis.
